Organism: Allium sativum
Source: MapMan bin assignment (PLAZA 5.0)

Genes assigned to this bin (1):
- Asa7G01670

MapMan bin: Coenzyme metabolism > FMN/FAD biosynthesis > riboflavin kinase
Identifier: 7.10.9
Parent bin: Coenzyme metabolism > FMN/FAD biosynthesis
